Hexose metabolism in Drosophila mojavensis

Class: Carbohydrate metabolism. Proteins placed by automatic annotation (unreviewed entries).

Member: aldose 1-epimerase (EC 5.1.3.3). Genes: Dmoj\GI11556 (Dmoj_GI11556, B4KV41), Dmoj\GI11552 (Dmoj_GI11552, B4KV45), Dmoj\GI12703 (Dmoj_GI12703, B4KWQ0)
  alpha-D-glucose = beta-D-glucose [RHEA:10264]
  alpha-D-galactose = beta-D-galactose [RHEA:28675]
Member: hexokinase (EC 2.7.1.1); glucokinase (EC 2.7.1.2). Genes: Dmoj\GI22623 (Dmoj_GI22623, B4KAK2), Dmoj\GI22622 (Dmoj_GI22622, B4KAK3), Dmoj\GI22621 (Dmoj_GI22621, B4KAK4)
  D-glucose + ATP = D-glucose 6-phosphate + ADP + H(+) [RHEA:17825]
  a D-hexose + ATP = a D-hexose 6-phosphate + ADP + H(+) [RHEA:22740]
  D-fructose + ATP = D-fructose 6-phosphate + ADP + H(+) [RHEA:16125]
Member: hexokinase (EC 2.7.1.1); glucokinase (EC 2.7.1.2). Genes: Dmoj\GI22624 (Dmoj_GI22624, B4KAK1), Dmoj\GI19942 (Dmoj_GI19942, B4KSA9), Dmoj\GI14754 (Dmoj_GI14754, B4L1J3), Dmoj\GI25530 (Dmoj_GI25530, A0A0Q9XB29)
  D-glucose + ATP = D-glucose 6-phosphate + ADP + H(+) [RHEA:17825]
  a D-hexose + ATP = a D-hexose 6-phosphate + ADP + H(+) [RHEA:22740]
  D-fructose + ATP = D-fructose 6-phosphate + ADP + H(+) [RHEA:16125]
  D-mannose + ATP = D-mannose 6-phosphate + ADP + H(+) [RHEA:11028]
